Pathway: Lysine degradation - Anguilla rostrata (American eel)
KEGG pathway arot00310
Organism: Anguilla rostrata (American eel) (Eukaryotes > Animals > Fishes > other Teleostei)
The steps and any description are KEGG's general ones. This genome's genes are matched to them by orthology.
Class: Metabolism > Amino acid metabolism

[Lysine degradation, lysine => saccharopine => acetoacetyl-CoA (module M00032, complete in this genome)]
1. L-Lysine => N6-(L-1,3-Dicarboxypropyl)-L-lysine. N6-(L-1,3-Dicarboxypropyl)-L-lysine + NADP+ + H2O <=> L-Lysine + 2-Oxoglutarate + NADPH + H+ (R00716, EC 1.5.1.8). Catalysed by alpha-aminoadipic semialdehyde synthase: aass (135258981).
2. N6-(L-1,3-Dicarboxypropyl)-L-lysine <=> L-2-Aminoadipate 6-semialdehyde. N6-(L-1,3-Dicarboxypropyl)-L-lysine + NAD+ + H2O <=> L-Glutamate + L-2-Aminoadipate 6-semialdehyde + NADH + H+ (R02313, EC 1.5.1.9). Catalysed by alpha-aminoadipic semialdehyde synthase: aass.
3. L-2-Aminoadipate 6-semialdehyde => L-2-Aminoadipate. L-2-Aminoadipate 6-semialdehyde + NAD+ + H2O <=> L-2-Aminoadipate + NADH + H+ (R03102, EC 1.2.1.31). Catalysed by aldehyde dehydrogenase family 7 member A1: aldh7a1 (135238952). Alternatively: L-2-Aminoadipate 6-semialdehyde + NADP+ + H2O <=> L-2-Aminoadipate + NADPH + H+ (R03103, EC 1.2.1.31). Catalysed by aldehyde dehydrogenase family 7 member A1: aldh7a1.
4. L-2-Aminoadipate <=> 2-Oxoadipate. L-2-Aminoadipate + 2-Oxoglutarate <=> 2-Oxoadipate + L-Glutamate (R01939, EC 2.6.1.39). Catalysed by kynurenine/2-aminoadipate aminotransferase: aadat (135259363).
5. 2-Oxoadipate + Enzyme N6-(lipoyl)lysine => [Dihydrolipoyllysine-residue succinyltransferase] S-glutaryldihydrolipoyllysine. 2-Oxoadipate + Enzyme N6-(lipoyl)lysine <=> [Dihydrolipoyllysine-residue succinyltransferase] S-glutaryldihydrolipoyllysine + CO2 (R01940, EC 1.2.4.-). Catalysed by 2-oxoadipate dehydrogenase E1 component: dhtkd1 (135258893). Alternatively: 2-Oxoadipate + Thiamin diphosphate <=> 4-Carboxy-1-hydroxybutyryl-ThPP + CO2 (R13166, EC 1.2.4.-). Catalysed by 2-oxoadipate dehydrogenase E1 component: dhtkd1. Then: 4-Carboxy-1-hydroxybutyryl-ThPP + Enzyme N6-(lipoyl)lysine <=> [Dihydrolipoyllysine-residue succinyltransferase] S-glutaryldihydrolipoyllysine + Thiamin diphosphate (R13167, EC 1.2.4.-). Catalysed by 2-oxoadipate dehydrogenase E1 component: dhtkd1.
6. [Dihydrolipoyllysine-residue succinyltransferase] S-glutaryldihydrolipoyllysine => Glutaryl-CoA. Glutaryl-CoA + Enzyme N6-(dihydrolipoyl)lysine <=> CoA + [Dihydrolipoyllysine-residue succinyltransferase] S-glutaryldihydrolipoyllysine (R02571, EC 2.3.1.61). Catalysed by 2-oxoglutarate dehydrogenase E2 component (dihydrolipoamide succinyltransferase): dlst (135250979), 135257085.
- Alternative to steps 5-6: 2-Oxoadipate => Glutaryl-CoA. 2-Oxoadipate + CoA + NAD+ <=> Glutaryl-CoA + CO2 + NADH + H+ (R01933, EC 1.2.1.-). Catalysed by dihydrolipoyl dehydrogenase: dldh (135258982); 2-oxoglutarate dehydrogenase E2 component (dihydrolipoamide succinyltransferase): dlst, 135257085; 2-oxoadipate dehydrogenase E1 component: dhtkd1.
7. New starting compound: Enzyme N6-(dihydrolipoyl)lysine => Enzyme N6-(lipoyl)lysine. Enzyme N6-(dihydrolipoyl)lysine + NAD+ <=> Enzyme N6-(lipoyl)lysine + NADH + H+ (R07618, EC 1.8.1.4). Catalysed by dihydrolipoyl dehydrogenase: dldh.
8. From the product of step 6: Glutaryl-CoA => Crotonoyl-CoA. Glutaryl-CoA + Electron-transferring flavoprotein <=> Crotonoyl-CoA + Reduced electron-transferring flavoprotein + CO2 (R02488, EC 1.3.8.6). Catalysed by glutaryl-CoA dehydrogenase: gcdhb (135242830), gcdha (135248954).
9. Crotonoyl-CoA => (S)-3-Hydroxybutanoyl-CoA. (S)-3-Hydroxybutanoyl-CoA <=> Crotonoyl-CoA + H2O (R03026, EC 4.2.1.17). Catalysed by enoyl-CoA hydratase: echs1 (135244410); enoyl-CoA hydratase / 3-hydroxyacyl-CoA dehydrogenase / 3,2-trans-enoyl-CoA isomerase: ehhadh (135250804); enoyl-CoA hydratase / long-chain 3-hydroxyacyl-CoA dehydrogenase: hadhaa (135257778).
10. (S)-3-Hydroxybutanoyl-CoA <=> Acetoacetyl-CoA. (S)-3-Hydroxybutanoyl-CoA + NAD+ <=> Acetoacetyl-CoA + NADH + H+ (R01975, EC 1.1.1.35). Catalysed by 3-hydroxyacyl-CoA dehydrogenase: hadh (135254746); enoyl-CoA hydratase / 3-hydroxyacyl-CoA dehydrogenase / 3,2-trans-enoyl-CoA isomerase: ehhadh.

[Further reactions]
- Acetoacetyl-CoA => Acetyl-CoA. 2 Acetyl-CoA <=> CoA + Acetoacetyl-CoA (R00238, EC 2.3.1.9). Catalysed by acetyl-CoA C-acetyltransferase: acat2 (135257667), acat1 (135262760).
- L-Pipecolate => (S)-2,3,4,5-Tetrahydropyridine-2-carboxylate. L-Pipecolate + Oxygen <=> (S)-2,3,4,5-Tetrahydropyridine-2-carboxylate + Hydrogen peroxide (R02204, EC 1.5.3.7). Catalysed by sarcosine oxidase / L-pipecolate oxidase: pipox (135236286).
- Protein lysine => Procollagen 5-hydroxy-L-lysine. Protein lysine + 2-Oxoglutarate + Oxygen <=> Procollagen 5-hydroxy-L-lysine + Succinate + CO2 (R03376, EC 1.14.11.4). Catalysed by procollagen-lysine,2-oxoglutarate 5-dioxygenase 1: plod1a (135233874); procollagen-lysine,2-oxoglutarate 5-dioxygenase 2: plod2 (135253245); lysyl hydroxylase/galactosyltransferase/glucosyltransferase: plod3 (135251491).
- Procollagen 5-hydroxy-L-lysine => 5-(D-Galactosyloxy)-L-lysine-procollagen. UDP-alpha-D-galactose + Procollagen 5-hydroxy-L-lysine <=> UDP + 5-(D-Galactosyloxy)-L-lysine-procollagen (R03380, EC 2.4.1.50). Catalysed by collagen beta-1,O-galactosyltransferase: cercam (135238869), colgalt1a (135244089), 135249352, colgalt2b (135252403), 135256495; lysyl hydroxylase/galactosyltransferase/glucosyltransferase: plod3.
- L-Hydroxylysine => 5-Phosphooxy-L-lysine. GTP + L-Hydroxylysine <=> GDP + 5-Phosphooxy-L-lysine (R03378, EC 2.7.1.81). Catalysed by hydroxylysine kinase: 135252162.
- 5-Phosphooxy-L-lysine => L-2-Aminoadipate 6-semialdehyde. 5-Phosphooxy-L-lysine + H2O <=> L-2-Aminoadipate 6-semialdehyde + Ammonia + Orthophosphate (R10270, EC 4.2.3.134). Catalysed by 5-phosphonooxy-L-lysine phospho-lyase: 135249814.
- Protein lysine => Protein N6-methyl-L-lysine. Protein lysine + S-Adenosyl-L-methionine <=> Protein N6-methyl-L-lysine + S-Adenosyl-L-homocysteine (R03875, EC 2.1.1.354, 2.1.1.355, 2.1.1.356, 2.1.1.357, 2.1.1.359, 2.1.1.360, 2.1.1.361, 2.1.1.364, 2.1.1.367, 2.1.1.370, 2.1.1.371, 2.1.1.60). Catalysed by [histone H3]-lysine9 N-methyltransferase (ecotropic virus integration site 1 protein): mecom (135235767); [histone H3]-lysine4 N-trimethyltransferase ASH1L: 135233135, ash1l (135260410); [histone H3]-lysine4 N-trimethyltransferase MLL2: 135238111; [histone H3]-lysine4 N-trimethyltransferase MLL3: kmt2ca (135254111), 135260875; [histone H3]-lysine4 N-trimethyltransferase MLL5: 135245878, kmt2e (135259033); [histone H3]-lysine9 N-trimethyltransferase SUV39H: suv39h1a (135234826); [histone H3]-lysine9 N-trimethyltransferase EHMT: ehmt1b (135238811), ehmt2 (135262130), ehmt1a (135265153); [histone H3]-lysine4 N-trimethyltransferase SETD1: setd1ba (135239342), setd1a (135244245), 135264964; [histone H3]-lysine36 N-trimethyltransferase: setd2 (135261102); [histone H3]-lysine36 N-dimethyltransferase NSD2: nsd2 (135254489); [histone H3]-lysine4 N-dimethyltransferase / [histone H3]-lysine27 N-dimethyltransferase: nsd3 (135238954), 135264895; [histone H3]-lysine4/36 N-trimethyltransferase SMYD: 135233466, smyd1a (135239366), smyd3 (135253189), smyd2a (135256953); [histone H3]-lysine79 N-trimethyltransferase: 135251260, dot1l (135252353); [histone H4]-lysine20 N-methyltransferase SETD8: 135233698, kmt5aa (135238789); [histone H3]-lysine27 N-trimethyltransferase EZH2: ezh2 (135253643), 135260660; [histone H3]-lysine4 N-methyltransferase: setd7 (135259685); [histone H3]-lysine9 N-trimethyltransferase PRDM2: prdm2a (135233910), prdm2b (135237215); [histone H3]-lysine36 N-dimethyltransferase SETMAR: setmar (135237949); [histone H3]-lysine4 N-trimethyltransferase MLL4: kmt2bb (135248757), 135261526; [histone H3]-lysine36 N-dimethyltransferase NSD1: nsd1a (135250268), 135262537; [histone H3]-lysine27 N-trimethyltransferase EZH1: ezh1 (135247780); [histone H3]-lysine9 N-trimethyltransferase SETDB2: setdb2 (135251974); calmodulin-lysine N-methyltransferase: camkmt (135244891); [histone H4]-lysine20 N-methyltransferase PRDM6: prdm6 (135233558); [histone H3]-lysine9 N-methyltransferase: prdm16 (135233877).
- Protein N6-methyl-L-lysine => Protein N6,N6-dimethyl-L-lysine. S-Adenosyl-L-methionine + Protein N6-methyl-L-lysine <=> S-Adenosyl-L-homocysteine + Protein N6,N6-dimethyl-L-lysine (R04866, EC 2.1.1.354, 2.1.1.355, 2.1.1.356, 2.1.1.357, 2.1.1.359, 2.1.1.360, 2.1.1.362, 2.1.1.370, 2.1.1.371, 2.1.1.60). Catalysed by [histone H3]-lysine4 N-trimethyltransferase ASH1L: 135233135, ash1l; [histone H3]-lysine4 N-trimethyltransferase MLL2: 135238111; [histone H3]-lysine4 N-trimethyltransferase MLL3: kmt2ca, 135260875; [histone H3]-lysine4 N-trimethyltransferase MLL5: 135245878, kmt2e; [histone H3]-lysine9 N-trimethyltransferase SUV39H: suv39h1a; [histone H3]-lysine9 N-trimethyltransferase EHMT: ehmt1b, ehmt2, ehmt1a; [histone H3]-lysine4 N-trimethyltransferase SETD1: setd1ba, setd1a, 135264964; [histone H3]-lysine36 N-trimethyltransferase: setd2; [histone H3]-lysine36 N-dimethyltransferase NSD2: nsd2; [histone H3]-lysine4 N-dimethyltransferase / [histone H3]-lysine27 N-dimethyltransferase: nsd3, 135264895; [histone H3]-lysine4/36 N-trimethyltransferase SMYD: 135233466, smyd1a, smyd3, smyd2a; [histone H3]-lysine79 N-trimethyltransferase: 135251260, dot1l; [histone H4]-N-methyl-L-lysine20 N-methyltransferase: kmt5b (135241495), 135255651; [histone H3]-lysine27 N-trimethyltransferase EZH2: ezh2, 135260660; [histone H3]-lysine9 N-trimethyltransferase PRDM2: prdm2a, prdm2b; [histone H3]-lysine36 N-dimethyltransferase SETMAR: setmar; [histone H3]-lysine4 N-trimethyltransferase MLL4: kmt2bb, 135261526; [histone H3]-lysine36 N-dimethyltransferase NSD1: nsd1a, 135262537; [histone H3]-lysine27 N-trimethyltransferase EZH1: ezh1; [histone H3]-lysine9 N-trimethyltransferase SETDB2: setdb2; calmodulin-lysine N-methyltransferase: camkmt.
- Protein N6,N6-dimethyl-L-lysine => Protein N6,N6,N6-trimethyl-L-lysine. S-Adenosyl-L-methionine + Protein N6,N6-dimethyl-L-lysine <=> S-Adenosyl-L-homocysteine + Protein N6,N6,N6-trimethyl-L-lysine (R04867, EC 2.1.1.354, 2.1.1.355, 2.1.1.356, 2.1.1.359, 2.1.1.360, 2.1.1.366, 2.1.1.60). Catalysed by [histone H3]-lysine4 N-trimethyltransferase ASH1L: 135233135, ash1l; [histone H3]-lysine4 N-trimethyltransferase MLL2: 135238111; [histone H3]-lysine4 N-trimethyltransferase MLL3: kmt2ca, 135260875; [histone H3]-lysine4 N-trimethyltransferase MLL5: 135245878, kmt2e; [histone H3]-lysine9 N-trimethyltransferase SUV39H: suv39h1a; [histone H3]-lysine9 N-trimethyltransferase EHMT: ehmt1b, ehmt2, ehmt1a; [histone H3]-N6,N6-dimethyl-lysine9 N-methyltransferase: 135237583; [histone H3]-lysine4 N-trimethyltransferase SETD1: setd1ba, setd1a, 135264964; [histone H3]-lysine36 N-trimethyltransferase: setd2; [histone H3]-lysine36 N-dimethyltransferase NSD2: nsd2; [histone H3]-lysine4 N-dimethyltransferase / [histone H3]-lysine27 N-dimethyltransferase: nsd3, 135264895; [histone H3]-lysine4/36 N-trimethyltransferase SMYD: 135233466, smyd1a, smyd3, smyd2a; [histone H3]-lysine79 N-trimethyltransferase: 135251260, dot1l; [histone H3]-lysine27 N-trimethyltransferase EZH2: ezh2, 135260660; [histone H3]-lysine9 N-trimethyltransferase PRDM2: prdm2a, prdm2b; [histone H3]-lysine4 N-trimethyltransferase MLL4: kmt2bb, 135261526; [histone H3]-lysine36 N-dimethyltransferase NSD1: nsd1a, 135262537; [histone H3]-lysine27 N-trimethyltransferase EZH1: ezh1; [histone H3]-lysine9 N-trimethyltransferase SETDB2: setdb2; calmodulin-lysine N-methyltransferase: camkmt.
- N6,N6,N6-Trimethyl-L-lysine => (3S)-3-Hydroxy-N6,N6,N6-trimethyl-L-lysine. N6,N6,N6-Trimethyl-L-lysine + 2-Oxoglutarate + Oxygen <=> (3S)-3-Hydroxy-N6,N6,N6-trimethyl-L-lysine + Succinate + CO2 (R03451, EC 1.14.11.8). Catalysed by trimethyllysine dioxygenase: tmlhe (135262597).
- 4-Trimethylammoniobutanal => 4-Trimethylammoniobutanoate. 4-Trimethylammoniobutanal + NAD+ + H2O <=> 4-Trimethylammoniobutanoate + NADH + H+ (R03283, EC 1.2.1.3, 1.2.1.47). Catalysed by aldehyde dehydrogenase (NAD+): 135235790, aldh16a1 (135243118), 135264143, aldh3a2b (135264144), 135264633; aldehyde dehydrogenase family 9 member A1: aldh9a1a.1 (135253868); aldehyde dehydrogenase family 7 member A1: aldh7a1.
- 4-Trimethylammoniobutanoate => Carnitine. 4-Trimethylammoniobutanoate + 2-Oxoglutarate + Oxygen <=> Carnitine + Succinate + CO2 (R02397, EC 1.14.11.1). Catalysed by gamma-butyrobetaine dioxygenase: bbox1 (135255034).

[Modules complete in this genome]
- Lysine degradation, lysine => saccharopine => acetoacetyl-CoA (M00032)
